Organism: Onchocerca ochengi. Proteins placed by automatic annotation (unreviewed entries).

Other members. Genes: NOO_LOCUS10319 (A0A3P7K5L0)

Pathway: 7,8-dihydroneopterin triphosphate biosynthesis (cofactor biosynthesis) in Onchocerca ochengi.
